RNA biosynthesis > transcriptional regulation (part 1 of 2)
Oryza sativa ssp. indica, MapMan bin assignment (PLAZA 5.0)

Identifier: 15.5
Parent bin: RNA biosynthesis
Child terms with annotated genes: RNA biosynthesis > transcriptional regulation > C2C2 transcription factor superfamily (76); RNA biosynthesis > transcriptional regulation > transcription factor (E2F) (6); RNA biosynthesis > transcriptional regulation > transcription factor (EIL) (6); RNA biosynthesis > transcriptional regulation > transcription factor (GRAS) (46); RNA biosynthesis > transcriptional regulation > transcription factor (HSF) (25); RNA biosynthesis > transcriptional regulation > transcription factor (MADS/AGL) (50); RNA biosynthesis > transcriptional regulation > transcription factor (C2H2-ZF) (86); RNA biosynthesis > transcriptional regulation > transcription factor (C3H-ZF) (34); RNA biosynthesis > transcriptional regulation > transcription factor (NAC) (108); RNA biosynthesis > transcriptional regulation > transcription factor (SBP) (19); RNA biosynthesis > transcriptional regulation > transcription factor (TCP) (19); RNA biosynthesis > transcriptional regulation > MYB  transcription factor superfamily (187); RNA biosynthesis > transcriptional regulation > transcription factor (Trihelix) (16); RNA biosynthesis > transcriptional regulation > transcription factor (TUB) (14); RNA biosynthesis > transcriptional regulation > WRKY transcription factor activity (99); RNA biosynthesis > transcriptional regulation > transcription factor (ARR-B) (6); RNA biosynthesis > transcriptional regulation > transcription factor (AS2/LOB) (25); RNA biosynthesis > transcriptional regulation > transcription factor (ARID) (4); RNA biosynthesis > transcriptional regulation > transcription factor (CAMTA) (7); RNA biosynthesis > transcriptional regulation > transcription factor (ELF3) (1); RNA biosynthesis > transcriptional regulation > transcription factor (GeBP) (4); RNA biosynthesis > transcriptional regulation > transcription factor (PHD) (6); RNA biosynthesis > transcriptional regulation > Homeobox  transcription factor superfamily (95); RNA biosynthesis > transcriptional regulation > transcription factor (bHLH) (152); RNA biosynthesis > transcriptional regulation > transcription factor (S1Fa) (2); RNA biosynthesis > transcriptional regulation > transcription factor (BBR/BPC) (3); RNA biosynthesis > transcriptional regulation > transcription factor (BSD) (9); RNA biosynthesis > transcriptional regulation > transcription factor (VOZ) (2); RNA biosynthesis > transcriptional regulation > transcription factor (OFP) (26); RNA biosynthesis > transcriptional regulation > phosphatase-type transcription factor (DBP) (5); RNA biosynthesis > transcriptional regulation > transcription factor (BZR) (7); RNA biosynthesis > transcriptional regulation > transcription factor (LFY) (1); RNA biosynthesis > transcriptional regulation > transcription factor (LIM) (5); RNA biosynthesis > transcriptional regulation > bZIP  transcription factor superfamily (80); RNA biosynthesis > transcriptional regulation > transcription factor (HRT) (1); RNA biosynthesis > transcriptional regulation > transcription factor (PLATZ) (12); RNA biosynthesis > transcriptional regulation > transcription factor (ULT) (1); RNA biosynthesis > transcriptional regulation > transcription factor (TIFY) (10); RNA biosynthesis > transcriptional regulation > transcription factor (FRS/FRF) (139); RNA biosynthesis > transcriptional regulation > transcription factor (SRS) (5); RNA biosynthesis > transcriptional regulation > transcription factor (HUA2) (3); RNA biosynthesis > transcriptional regulation > transcription factor (DPB3) (2); RNA biosynthesis > transcriptional regulation > NF-Y transcription factor complex (27); RNA biosynthesis > transcriptional regulation > B3  transcription factor superfamily (50); RNA biosynthesis > transcriptional regulation > GRF-GIF transcription factor complex (14); RNA biosynthesis > transcriptional regulation > transcriptional repression (18); RNA biosynthesis > transcriptional regulation > transcriptional co-activator (BET/GTE) (9); RNA biosynthesis > transcriptional regulation > transcriptional co-activator (P15) (2); RNA biosynthesis > transcriptional regulation > transcriptional co-regulator (Pirin) (3); RNA biosynthesis > transcriptional regulation > NIN-like  transcription factor superfamily (8); RNA biosynthesis > transcriptional regulation > AP2/ERF  transcription factor superfamily (102); RNA biosynthesis > transcriptional regulation > AHL transcription factor superfamily (22); RNA biosynthesis > transcriptional regulation > transcription factor (TCX/CPP) (11)

RNA biosynthesis > transcriptional regulation > C2C2 transcription factor superfamily (76):
OsR498G0100324300.01, OsR498G0100364900.01, OsR498G0100606400.01, OsR498G0100658300.01, OsR498G0100884100.01, OsR498G0101701800.01, OsR498G0101982800.01, OsR498G0102026800.01, OsR498G0102397600.01, OsR498G0102790200.01, OsR498G0202971900.01, OsR498G0202973700.01, OsR498G0203233000.01, OsR498G0203342200.01, OsR498G0204269300.01, OsR498G0204282700.01, OsR498G0204408000.01, OsR498G0204416700.01, OsR498G0204418300.01, OsR498G0204506800.01, OsR498G0204622600.01, OsR498G0204681300.01, OsR498G0204708800.01, OsR498G0204972300.01, OsR498G0305222100.01,
OsR498G0305296300.01, OsR498G0305454900.01, OsR498G0305677200.01, OsR498G0306570800.01, OsR498G0306675300.01, OsR498G0306812800.01, OsR498G0306913700.01, OsR498G0307002400.01, OsR498G0307100600.01, OsR498G0307287900.01, OsR498G0307315700.01, OsR498G0408819400.01, OsR498G0408832700.01, OsR498G0408970400.01, OsR498G0408990100.01, OsR498G0408992300.01, OsR498G0409012600.01, OsR498G0409494000.01, OsR498G0509593800.01, OsR498G0509981100.01, OsR498G0510927500.01, OsR498G0511197500.01, OsR498G0511360600.01, OsR498G0511398700.01, OsR498G0611638500.01,
OsR498G0612055300.01, OsR498G0612090700.01, OsR498G0612148100.01, OsR498G0612192000.01, OsR498G0613248200.01, OsR498G0613250500.01, OsR498G0613296500.01, OsR498G0713561300.01, OsR498G0713848400.01, OsR498G0714608700.01, OsR498G0714919400.01, OsR498G0714981800.01, OsR498G0816360300.01, OsR498G0816533200.01, OsR498G0917678300.01, OsR498G0917780800.01, OsR498G0917834200.01, OsR498G1018680400.01, OsR498G1018979800.01, OsR498G1019015000.01, OsR498G1019180300.01, OsR498G1120395000.01, OsR498G1221107500.01, OsR498G1221906500.01, OsR498G1222129900.01,
OsR498G1222141300.01

RNA biosynthesis > transcriptional regulation > transcription factor (E2F) (6):
- OsR498G0204017200.01
- OsR498G0204741400.01
- OsR498G0407453200.01
- OsR498G0408543600.01
- OsR498G0611988700.01
- OsR498G1220982600.01

RNA biosynthesis > transcriptional regulation > transcription factor (EIL) (6):
- OsR498G0714984400.01
- OsR498G0917725400.01
- OsR498G0509664600.01
- OsR498G0305853900.01
- OsR498G0816439300.01
- OsR498G0204164700.01

RNA biosynthesis > transcriptional regulation > transcription factor (GRAS) (46):
- OsR498G0101645600.01
- OsR498G0102311900.01
- OsR498G0102459000.01
- OsR498G0102530900.01
- OsR498G0102692900.01
- OsR498G0203154800.01
- OsR498G0204470900.01
- OsR498G0204471300.01
- OsR498G0204535200.01
- OsR498G0305375300.01
- OsR498G0305625300.01
- OsR498G0306171000.01
- OsR498G0306272800.01
- OsR498G0306837600.01
- OsR498G0306900900.01
- OsR498G0306958900.01
- OsR498G0408596600.01
- OsR498G0409052300.01
- OsR498G0409142800.01
- OsR498G0409189100.01
- OsR498G0509585400.01
- OsR498G0511115500.01
- OsR498G0511385500.01
- OsR498G0611477700.01
- OsR498G0611554400.01
- OsR498G0611842100.01
- OsR498G0612922300.01
- OsR498G0714527300.01
- OsR498G0714594900.01
- OsR498G0714645900.01
- OsR498G0714661100.01
- OsR498G0714672500.01
- OsR498G1018558000.01
- OsR498G1019149600.01
- OsR498G1119347500.01
- OsR498G1119398600.01
- OsR498G1119398800.01
- OsR498G1119399600.01
- OsR498G1119463500.01
- OsR498G1120205600.01
- OsR498G1120771100.01
- OsR498G1120772300.01
- OsR498G1220851500.01
- OsR498G1220906400.01
- OsR498G1220906800.01
- OsR498G1221918700.01

RNA biosynthesis > transcriptional regulation > transcription factor (HSF) (25):
OsR498G0203858900.01 OsR498G0306009600.01 OsR498G0307383900.01 OsR498G0816570600.01 OsR498G0203284300.01 OsR498G0612737600.01 OsR498G0612788300.01 OsR498G0307034400.01 OsR498G0305484900.01 OsR498G0917608700.01 OsR498G0816285600.01 OsR498G0305270500.01 OsR498G0511231300.01 OsR498G0101994300.01 OsR498G0714838300.01 OsR498G0713625500.01 OsR498G0917600600.01 OsR498G0409098300.01 OsR498G0101946100.01 OsR498G0306730800.01 OsR498G0917829800.01 OsR498G0101370900.01 OsR498G0101575700.01 OsR498G1018736000.01 OsR498G0203977800.01

RNA biosynthesis > transcriptional regulation > transcription factor (MADS/AGL) (50):
OsR498G0100361800.01, OsR498G0100867100.01, OsR498G0101927400.01, OsR498G0102475700.01, OsR498G0102603900.01, OsR498G0202808500.01, OsR498G0203055400.01, OsR498G0204179700.01, OsR498G0204536100.01, OsR498G0204707300.01, OsR498G0204817100.01, OsR498G0305350600.01, OsR498G0305455800.01, OsR498G0306419400.01, OsR498G0307059800.01, OsR498G0307061000.01, OsR498G0307326100.01, OsR498G0408005300.01, OsR498G0408034300.01, OsR498G0408109200.01, OsR498G0408642400.01, OsR498G0408643400.01, OsR498G0408705300.01, OsR498G0409145300.01, OsR498G0509975600.01,
OsR498G0509977200.01, OsR498G0611486100.01, OsR498G0611672200.01, OsR498G0611859800.01, OsR498G0611883700.01, OsR498G0612512400.01, OsR498G0613138500.01, OsR498G0613295200.01, OsR498G0713378400.01, OsR498G0714725500.01, OsR498G0815061700.01, OsR498G0816140400.01, OsR498G0816373200.01, OsR498G0816519300.01, OsR498G0816519700.01, OsR498G0916694400.01, OsR498G0916698000.01, OsR498G0917772700.01, OsR498G1019100900.01, OsR498G1119651200.01, OsR498G1120679700.01, OsR498G1221102800.01, OsR498G1221103500.01, OsR498G1221371000.01, OsR498G1221669400.01

RNA biosynthesis > transcriptional regulation > transcription factor (C2H2-ZF) (86):
OsR498G0917936600.01 OsR498G0102116800.01 OsR498G0102651000.01 OsR498G0917048700.01 OsR498G0100521700.01 OsR498G0916719100.01 OsR498G0204157800.01 OsR498G0917973900.01 OsR498G0202799400.01 OsR498G1018735600.01 OsR498G0917944400.01 OsR498G0917513200.01 OsR498G0510315100.01 OsR498G1120764600.01 OsR498G1221937200.01 OsR498G0917715300.01 OsR498G0307171400.01 OsR498G0510938900.01 OsR498G0407466700.01 OsR498G0409535900.01 OsR498G0204499300.01 OsR498G0305535200.01 OsR498G0204458500.01 OsR498G0102296000.01 OsR498G0917949800.01
OsR498G0100557500.01 OsR498G1019160600.01 OsR498G0714669700.01 OsR498G0917561300.01 OsR498G1019167000.01 OsR498G0307285000.01 OsR498G0816268900.01 OsR498G1119483300.01 OsR498G0306547800.01 OsR498G1221166100.01 OsR498G0916919200.01 OsR498G0611681900.01 OsR498G0815705700.01 OsR498G0306284800.01 OsR498G0816417300.01 OsR498G0816258900.01 OsR498G0305631000.01 OsR498G0203941200.01 OsR498G0305457800.01 OsR498G0306537600.01 OsR498G0203101000.01 OsR498G0100114400.01 OsR498G0816596200.01 OsR498G0917503500.01 OsR498G0409043500.01
OsR498G0307340300.01 OsR498G0917580100.01 OsR498G0714684100.01 OsR498G0307286100.01 OsR498G0407617800.01 OsR498G0714637700.01 OsR498G0816618000.01 OsR498G0917710200.01 OsR498G1221022700.01 OsR498G0102374400.01 OsR498G0409042500.01 OsR498G0408717100.01 OsR498G0203150200.01 OsR498G0306245200.01 OsR498G0102416900.01 OsR498G0307285700.01 OsR498G0305399100.01 OsR498G0305543200.01 OsR498G0305690800.01 OsR498G0204466200.01 OsR498G0613199900.01 OsR498G1222112400.01 OsR498G0407602400.01 OsR498G0307096800.01 OsR498G0306285400.01
OsR498G0204460300.01 OsR498G0714702300.01 OsR498G0509600000.01 OsR498G0101373900.01 OsR498G0714674100.01 OsR498G0510269100.01 OsR498G0917506700.01 OsR498G0612930500.01 OsR498G0408646700.01 OsR498G0816591800.01 OsR498G0204860400.01

RNA biosynthesis > transcriptional regulation > transcription factor (C3H-ZF) (34):
OsR498G0100296500.01, OsR498G0100580800.01, OsR498G0100585200.01, OsR498G0101372900.01, OsR498G0101546400.01, OsR498G0101640600.01, OsR498G0102279700.01, OsR498G0102576200.01, OsR498G0203015900.01, OsR498G0203144300.01, OsR498G0204522900.01, OsR498G0204923800.01, OsR498G0305771500.01, OsR498G0305873500.01, OsR498G0305874500.01, OsR498G0407425900.01, OsR498G0409438000.01, OsR498G0409449300.01, OsR498G0511105800.01, OsR498G0511390900.01, OsR498G0612625900.01, OsR498G0612628300.01, OsR498G0612959800.01, OsR498G0613199400.01, OsR498G0714644200.01,
OsR498G0714968400.01, OsR498G0815103300.01, OsR498G0815133100.01, OsR498G0815240600.01, OsR498G0917253500.01, OsR498G1120119800.01, OsR498G1220876500.01, OsR498G1221304600.01, OsR498G1221366300.01

RNA biosynthesis > transcriptional regulation > transcription factor (NAC) (108):
- OsR498G0100015900.01
- OsR498G0100017100.01
- OsR498G0100311400.01
- OsR498G0100594800.01
- OsR498G0101043400.01
- OsR498G0101734600.01
- OsR498G0101751200.01
- OsR498G0102194000.01
- OsR498G0102207800.01
- OsR498G0102385500.01
- OsR498G0102467600.01
- OsR498G0102483900.01
- OsR498G0102617900.01
- OsR498G0203032000.01
- OsR498G0203217100.01
- OsR498G0203341300.01
- OsR498G0204107300.01
- OsR498G0204175500.01
- OsR498G0204230000.01
- OsR498G0204341900.01
- OsR498G0204409600.01
- OsR498G0204765100.01
- OsR498G0204987500.01
- OsR498G0205026500.01
- OsR498G0305097500.01
- OsR498G0305133300.01
- OsR498G0305180600.01
- OsR498G0305472400.01
- OsR498G0305863600.01
- OsR498G0305867600.01
- OsR498G0306472300.01
- OsR498G0307142500.01
- OsR498G0307266700.01
- OsR498G0408612900.01
- OsR498G0408644600.01
- OsR498G0408701300.01
- OsR498G0408765200.01
- OsR498G0408893100.01
- OsR498G0409291200.01
- OsR498G0409539000.01
- OsR498G0409546000.01
- OsR498G0509917000.01
- OsR498G0510594200.01
- OsR498G0510844400.01
- OsR498G0510856200.01
- OsR498G0510866900.01
- OsR498G0510880400.01
- OsR498G0510936200.01
- OsR498G0511181800.01
- OsR498G0511343100.01
- OsR498G0611468800.01
- OsR498G0611573000.01
- OsR498G0612065100.01
- OsR498G0612521200.01
- OsR498G0612675000.01
- OsR498G0612765200.01
- OsR498G0613166500.01
- OsR498G0613332400.01
- OsR498G0713483300.01
- OsR498G0713805700.01
- OsR498G0713975100.01
- OsR498G0714218600.01
- OsR498G0714592800.01
- OsR498G0714974500.01
- OsR498G0714978600.01
- OsR498G0815032400.01
- OsR498G0815064300.01
- OsR498G0815073900.01
- OsR498G0815233600.01
- OsR498G0815382000.01
- OsR498G0816149600.01
- OsR498G0816161300.01
- OsR498G0816447200.01
- OsR498G0816531500.01
- OsR498G0816617200.01
- OsR498G0917006600.01
- OsR498G0917436400.01
- OsR498G0917738400.01
- OsR498G0917746200.01
- OsR498G0917779100.01
- OsR498G0917926100.01
- OsR498G0917926500.01
- OsR498G1018531800.01
- OsR498G1018569200.01
- OsR498G1018711500.01
- OsR498G1018711900.01
- OsR498G1018712900.01
- OsR498G1018903500.01
- OsR498G1019087100.01
- OsR498G1019234100.01
- OsR498G1119352100.01
- OsR498G1119352900.01
- OsR498G1119353500.01
- OsR498G1119407900.01
- OsR498G1119437300.01
- OsR498G1119531400.01
- OsR498G1120212100.01
- OsR498G1120212300.01
- OsR498G1120212500.01
- OsR498G1120213100.01
- OsR498G1120736200.01
- OsR498G1220858100.01
- OsR498G1220859100.01
- OsR498G1220902200.01
- OsR498G1220969300.01
- OsR498G1221589500.01
- OsR498G1222085300.01
- OsR498G1222155200.01

RNA biosynthesis > transcriptional regulation > transcription factor (SBP) (19):
OsR498G0100721700.01 OsR498G0102601900.01 OsR498G0202935500.01 OsR498G0203067900.01 OsR498G0203079900.01 OsR498G0307322000.01 OsR498G0409036900.01 OsR498G0409415100.01 OsR498G0510818900.01 OsR498G0613101300.01 OsR498G0613119200.01 OsR498G0613267000.01 OsR498G0714384000.01 OsR498G0816442600.01 OsR498G0816458900.01 OsR498G0816518900.01 OsR498G0917728000.01 OsR498G0917772100.01 OsR498G1120183200.01

RNA biosynthesis > transcriptional regulation > transcription factor (TCP) (19):
OsR498G1119504600.01, OsR498G0205044600.01, OsR498G0917815400.01, OsR498G0102613700.01, OsR498G1221028300.01, OsR498G0100407600.01, OsR498G0204771300.01, OsR498G0306897300.01, OsR498G0511172100.01, OsR498G0204385100.01, OsR498G0917433500.01, OsR498G1222107300.01, OsR498G0713530300.01, OsR498G0408933100.01, OsR498G0102014300.01, OsR498G0407699600.01, OsR498G0816564400.01, OsR498G0307169100.01, OsR498G0611917700.01

RNA biosynthesis > transcriptional regulation > MYB  transcription factor superfamily (187):
OsR498G0510935600.01, OsR498G1220798200.01, OsR498G0101557800.01, OsR498G0714166700.01, OsR498G0204530000.01, OsR498G0306027800.01, OsR498G0102352200.01, OsR498G0408741600.01, OsR498G0307106700.01, OsR498G0917445700.01, OsR498G0409198400.01, OsR498G0305751800.01, OsR498G0101613100.01, OsR498G0204346000.01, OsR498G0916657400.01, OsR498G0102339600.01, OsR498G1222011000.01, OsR498G0511088400.01, OsR498G0100472700.01, OsR498G0816119300.01, OsR498G0204796400.01, OsR498G0612905200.01, OsR498G0407768100.01, OsR498G0815198500.01, OsR498G0204619500.01,
OsR498G0510935200.01, OsR498G0511363300.01, OsR498G0611707200.01, OsR498G0100198600.01, OsR498G1221183200.01, OsR498G0102387900.01, OsR498G0101864900.01, OsR498G0511435200.01, OsR498G0509922600.01, OsR498G0409448200.01, OsR498G0306177000.01, OsR498G0917407900.01, OsR498G0100509200.01, OsR498G0305214400.01, OsR498G0816115300.01, OsR498G0613123100.01, OsR498G0917875600.01, OsR498G0510897600.01, OsR498G0101250000.01, OsR498G0511085600.01, OsR498G1221897800.01, OsR498G0101782700.01, OsR498G1120350400.01, OsR498G0204590300.01, OsR498G0511401000.01,
OsR498G0613183000.01, OsR498G0101142900.01, OsR498G0714565800.01, OsR498G0102429100.01, OsR498G0816345400.01, OsR498G0511359300.01, OsR498G0203904900.01, OsR498G0204713400.01, OsR498G0102785500.01, OsR498G0509675400.01, OsR498G0612033300.01, OsR498G0816149200.01, OsR498G0204093800.01, OsR498G0613148900.01, OsR498G0306586700.01, OsR498G0613029200.01, OsR498G0305592600.01, OsR498G0409029100.01, OsR498G0100319400.01, OsR498G0613338800.01, OsR498G0815852300.01, OsR498G0714982400.01, OsR498G0511310400.01, OsR498G0917509000.01, OsR498G0100278600.01,
OsR498G0816581200.01, OsR498G0100298600.01, OsR498G0100256100.01, OsR498G0203119900.01, OsR498G0204402500.01, OsR498G0815853100.01, OsR498G1220863800.01, OsR498G0917018900.01, OsR498G0102361100.01, OsR498G0204328800.01, OsR498G0511401400.01, OsR498G0100093200.01, OsR498G1119358600.01, OsR498G0613145800.01, OsR498G0409089300.01, OsR498G0204548800.01, OsR498G0307128400.01, OsR498G0100690200.01, OsR498G0101841800.01, OsR498G0815241900.01, OsR498G0917383500.01, OsR498G0509709100.01, OsR498G0306077000.01, OsR498G0204903100.01, OsR498G1221913200.01,
OsR498G0408867400.01, OsR498G1019201200.01, OsR498G0409487400.01, OsR498G0612906000.01, OsR498G0408961700.01, OsR498G0714995900.01, OsR498G0714178700.01, OsR498G0408703700.01, OsR498G0409220100.01, OsR498G0203044600.01, OsR498G0305877900.01, OsR498G0612507400.01, OsR498G0509601700.01, OsR498G0714819100.01, OsR498G0102195500.01, OsR498G0816154400.01, OsR498G0815236700.01, OsR498G1018907600.01, OsR498G0408960500.01, OsR498G0816157500.01, OsR498G1221034400.01, OsR498G0714358000.01, OsR498G1221036900.01, OsR498G0305819800.01, OsR498G0612711400.01,
OsR498G0101820100.01, OsR498G1221989900.01, OsR498G0202933000.01, OsR498G0612919500.01, OsR498G0307337800.01, OsR498G0305167800.01, OsR498G0203585900.01, OsR498G0611671900.01, OsR498G0816216500.01, OsR498G0204500300.01, OsR498G0612906800.01, OsR498G0510984600.01, OsR498G0815154900.01, OsR498G0917852800.01, OsR498G0102309500.01, OsR498G0101914900.01, OsR498G0204600300.01, OsR498G0100647800.01, OsR498G0816162900.01, OsR498G0204585000.01, OsR498G0714815200.01, OsR498G1119593300.01, OsR498G1221715000.01, OsR498G0305531300.01, OsR498G0305857300.01,
OsR498G1019119600.01, OsR498G0306953100.01, OsR498G0815199200.01, OsR498G0611876100.01, OsR498G0306440100.01, OsR498G0815231500.01, OsR498G0100229500.01, OsR498G0511275900.01, OsR498G0815537500.01, OsR498G0204176500.01, OsR498G1120760800.01, OsR498G0100758100.01, OsR498G0510957400.01, OsR498G0409164400.01, OsR498G0611501300.01, OsR498G0409200600.01, OsR498G0408899800.01, OsR498G0511079800.01, OsR498G0101702400.01, OsR498G0509796800.01, OsR498G0713421700.01, OsR498G0305547500.01, OsR498G0100734500.01, OsR498G0202843800.01, OsR498G0101487900.01,
OsR498G0917019700.01, OsR498G0101603100.01, OsR498G0307120600.01, OsR498G0204403500.01, OsR498G1120730600.01, OsR498G1019196800.01, OsR498G0100152200.01, OsR498G0305547400.01, OsR498G0101555600.01, OsR498G0100313800.01, OsR498G1221890200.01, OsR498G0307099100.01

RNA biosynthesis > transcriptional regulation > transcription factor (Trihelix) (16):
OsR498G0101745200.01, OsR498G0101903800.01, OsR498G0202810200.01, OsR498G0204131600.01, OsR498G0204422600.01, OsR498G0305111400.01, OsR498G0408506500.01, OsR498G0408651100.01, OsR498G0408792500.01, OsR498G0408998400.01, OsR498G0509658500.01, OsR498G0511335100.01, OsR498G0816337700.01, OsR498G0917943500.01, OsR498G1019040200.01, OsR498G1019208700.01

RNA biosynthesis > transcriptional regulation > transcription factor (TUB) (14):
OsR498G0101747200.01, OsR498G0102035200.01, OsR498G0102403100.01, OsR498G0203089400.01, OsR498G0204615900.01, OsR498G0305949200.01, OsR498G0409528900.01, OsR498G0510920600.01, OsR498G0511176500.01, OsR498G0511334500.01, OsR498G0714918700.01, OsR498G0815031300.01, OsR498G1119469900.01, OsR498G1221003000.01

RNA biosynthesis > transcriptional regulation > WRKY transcription factor activity (99):
- OsR498G0101577900.01
- OsR498G0511354100.01
- OsR498G0511372500.01
- OsR498G0204594500.01
- OsR498G0714695200.01
- OsR498G0407949900.01
- OsR498G0101711000.01
- OsR498G1119327000.01
- OsR498G1220838500.01
- OsR498G0815369600.01
- OsR498G0101881000.01
- OsR498G0409233900.01
- OsR498G0305844700.01
- OsR498G1220842100.01
- OsR498G0510091900.01
- OsR498G0510491900.01
- OsR498G0307022300.01
- OsR498G0511048600.01
- OsR498G0714646200.01
- OsR498G0815616200.01
- OsR498G0307385900.01
- OsR498G0612584400.01
- OsR498G1221688500.01
- OsR498G0815502400.01
- OsR498G0307077000.01
- OsR498G1119325200.01
- OsR498G0102227200.01
- OsR498G0815372200.01
- OsR498G0102313600.01
- OsR498G0713986100.01
- OsR498G0408746400.01
- OsR498G0511047800.01
- OsR498G0917182100.01
- OsR498G1019256300.01
- OsR498G0102249300.01
- OsR498G0511193300.01
- OsR498G0511253300.01
- OsR498G0102228300.01
- OsR498G0613065200.01
- OsR498G1119327800.01
- OsR498G1220841100.01
- OsR498G0510489900.01
- OsR498G1119324600.01
- OsR498G0815372600.01
- OsR498G0101574800.01
- OsR498G0305365900.01
- OsR498G0409208700.01
- OsR498G1120167900.01
- OsR498G1120735400.01
- OsR498G0307081300.01
- OsR498G0203096300.01
- OsR498G0306705400.01
- OsR498G1222037200.01
- OsR498G0611658300.01
- OsR498G0102224700.01
- OsR498G0102226300.01
- OsR498G0100281000.01
- OsR498G0100541900.01
- OsR498G0816395800.01
- OsR498G0204433400.01
- OsR498G0815979300.01
- OsR498G0306310300.01
- OsR498G0917462400.01
- OsR498G0101685000.01
- OsR498G0100288900.01
- OsR498G0101997600.01
- OsR498G0101416500.01
- OsR498G0511358500.01
- OsR498G0916882000.01
- OsR498G0203373900.01
- OsR498G0509696800.01
- OsR498G0305894900.01
- OsR498G1018455500.01
- OsR498G0204843700.01
- OsR498G1119327400.01
- OsR498G0917698800.01
- OsR498G0101988800.01
- OsR498G0511411800.01
- OsR498G0511222600.01
- OsR498G1220839300.01
- OsR498G0713390000.01
- OsR498G0510567700.01
- OsR498G0100289600.01
- OsR498G0101947500.01
- OsR498G1220839900.01
- OsR498G0511031400.01
- OsR498G0100708900.01
- OsR498G0509666100.01
- OsR498G0509875200.01
- OsR498G0917463600.01
- OsR498G0102225700.01
- OsR498G0203747100.01
- OsR498G1222169600.01
- OsR498G0611620900.01
- OsR498G0101938600.01
- OsR498G0102778700.01
- OsR498G0101423600.01
- OsR498G0409013800.01
- OsR498G0714236700.01

RNA biosynthesis > transcriptional regulation > transcription factor (ARR-B) (6):
- OsR498G0305483100.01
- OsR498G0611732100.01
- OsR498G1018858200.01
- OsR498G0102534400.01
- OsR498G0203099000.01
- OsR498G0204934600.01

RNA biosynthesis > transcriptional regulation > transcription factor (AS2/LOB) (25):
- OsR498G0100101300.01
- OsR498G0100232000.01
- OsR498G0101099600.01
- OsR498G0102071600.01
- OsR498G0102243500.01
- OsR498G0102487900.01
- OsR498G0204642300.01
- OsR498G0205021200.01
- OsR498G0305234100.01
- OsR498G0305567000.01
- OsR498G0305722400.01
- OsR498G0306326100.01
- OsR498G0306544400.01
- OsR498G0306552900.01
- OsR498G0306717700.01
- OsR498G0509631600.01
- OsR498G0509807600.01
- OsR498G0510588200.01
- OsR498G0510848800.01
- OsR498G0714670900.01
- OsR498G0816036700.01
- OsR498G0816620600.01
- OsR498G1018202600.01
- OsR498G1119293100.01
- OsR498G1220800100.01

RNA biosynthesis > transcriptional regulation > transcription factor (ARID) (4):
OsR498G0204647800.01, OsR498G0407609800.01, OsR498G0612968500.01, OsR498G1018812900.01

RNA biosynthesis > transcriptional regulation > transcription factor (CAMTA) (7):
- OsR498G0102607100.01
- OsR498G0305367800.01
- OsR498G0306076100.01
- OsR498G0408428100.01
- OsR498G0714334200.01
- OsR498G0714779000.01
- OsR498G1018576500.01

RNA biosynthesis > transcriptional regulation > transcription factor (ELF3) (1):
- OsR498G0611607800.01

RNA biosynthesis > transcriptional regulation > transcription factor (GeBP) (4):
- OsR498G0816272300.01
- OsR498G0306020800.01
- OsR498G0714823100.01
- OsR498G0714823700.01

RNA biosynthesis > transcriptional regulation > transcription factor (PHD) (6):
OsR498G0102442700.01, OsR498G0306931400.01, OsR498G0714898800.01, OsR498G0917576300.01, OsR498G1119415600.01, OsR498G1119661800.01

RNA biosynthesis > transcriptional regulation > Homeobox  transcription factor superfamily (95):
- OsR498G0305151300.01
- OsR498G0307121900.01
- OsR498G0409319800.01
- OsR498G0917567800.01
